Target: Pik3r5
Organism: Rattus norvegicus (translated from human by orthology)
Evidence: text mining, prediction, high-throughput screens or automatic expansion of pathway diagrams; not curated as such by hand
Identifier: D4A4I3

Text-mined or predicted regulation:
Transcription factors without a cited paper, each regulates transcription of Pik3r5: A0A8I5ZMQ8 [ENCODE-distal, PAZAR, DoRothEA confidence D]; A0A8I5ZY95, A6HIJ2, A6K0R2, Atf2, Bcl11a, Crem, Ebf1, Maf, Mef2a, Mef2c, Nfkb2, Rbpj, Relb, Satb1, Tcf3, Tcf7 [ReMap, DoRothEA confidence D]; A6HJ62, Batf, Fli1, Runx3 [ARACNe-GTEx, ReMap, DoRothEA confidence C]; A6ILF7, Cebpb, Ep300, Fos, Gtf2b, Jun, Jund, Max, Myc, Polr3a, Rad21, Smc3, Tfap2a, Tfap2c, Usf2 [ENCODE-distal]; E2f2 [ARACNe-GTEx, RegNetwork, TRED, DoRothEA confidence D]; Esr1, Ets1, Prdm14, Runx1, Tal1 [PAZAR, DoRothEA confidence D]; Pax5 [JASPAR, ReMap, DoRothEA confidence C]; Spi1 [ARACNe-GTEx, HOCOMOCO, PAZAR, DoRothEA confidence B]; Zeb1 [ENCODE-proximal]